Sucrose metabolism in Macrococcus hajekii

Class: Glycan biosynthesis. Proteins placed by automatic annotation (unreviewed entries).

Other members. Genes: ERX37_09735 (A0A4R6BIC9)
